Serotonin biosynthesis in Oryzias latipes

Class: Aromatic compound metabolism. Proteins placed by automatic annotation (unreviewed entries).

Sub-pathway: serotonin from L-tryptophan
Step 1 of 2: tryptophan 5-monooxygenase (EC 1.14.16.4). Genes: tph2 (H2L3G1), tph1a (H2LN77), LOC101170994 (H2ML87), tph1 (I4DDB1)
  (6R)-L-erythro-5,6,7,8-tetrahydrobiopterin + L-tryptophan + O2 = 5-hydroxy-L-tryptophan + (4aS,6R)-4a-hydroxy-L-erythro-5,6,7,8-tetrahydrobiopterin [RHEA:16709]

Not placed at a step:
Other members. Genes: tph2 (A0ACM8R448)
